NAD(+) biosynthesis in Kineosphaera limosa NBRC 100340

Class: Cofactor biosynthesis. Proteins placed by automatic annotation (unreviewed entries).

Sub-pathway: iminoaspartate from L-aspartate (oxidase route)
Step 1 of 1: L-aspartate oxidase (EC 1.4.3.16). Genes: nadB (KILIM_004_01570, K6W5C5)
  L-aspartate + O2 = iminosuccinate + H2O2 [RHEA:25876]

Sub-pathway: nicotinate D-ribonucleotide from nicotinate
Step 1 of 1: nicotinate phosphoribosyltransferase (EC 6.3.4.21). Genes: pncB (KILIM_080_00110, K6WEM8)
  5-phospho-alpha-D-ribose 1-diphosphate + nicotinate + ATP + H2O = nicotinate beta-D-ribonucleotide + ADP + phosphate + diphosphate [RHEA:36163]

Sub-pathway: quinolinate from L-kynurenine
Step 2 of 3: kynureninase (EC 3.7.1.3). Genes: kynU (KILIM_031_00240, K6WVB4)
  3-hydroxy-L-kynurenine + H2O = 3-hydroxyanthranilate + L-alanine + H(+) [RHEA:25143]
  L-kynurenine + H2O = anthranilate + L-alanine + H(+) [RHEA:16813]

Sub-pathway: quinolinate from iminoaspartate
Step 1 of 1: quinolinate synthase (EC 2.5.1.72). Genes: nadA (KILIM_004_01580, K6WKR2)
  iminosuccinate + dihydroxyacetone phosphate = quinolinate + phosphate + 2 H2O + H(+) [RHEA:25888]

Sub-pathway: nicotinate D-ribonucleotide from quinolinate
Step 1 of 1: nicotinate-nucleotide diphosphorylase (carboxylating) (EC 2.4.2.19). Genes: nadC (KILIM_004_01560, K6X6E6)
  nicotinate beta-D-ribonucleotide + CO2 + diphosphate = quinolinate + 5-phospho-alpha-D-ribose 1-diphosphate + 2 H(+) [RHEA:12733]

Sub-pathway: deamido-NAD(+) from nicotinate D-ribonucleotide
Step 1 of 1: nicotinate-nucleotide adenylyltransferase (EC 2.7.7.18). Genes: nadD (KILIM_055_00370, K6XE03)
  nicotinate beta-D-ribonucleotide + ATP + H(+) = deamido-NAD(+) + diphosphate [RHEA:22860]

Sub-pathway: NAD(+) from deamido-NAD(+) (L-Gln route)
Step 1 of 1: NAD(+) synthase (glutamine-hydrolyzing) (EC 6.3.5.1). Genes: nadE (KILIM_074_00220, K6VMW9)
  deamido-NAD(+) + L-glutamine + ATP + H2O = L-glutamate + AMP + diphosphate + NAD(+) + H(+) [RHEA:24384]

Sub-pathway: NAD(+) from deamido-NAD(+) (ammonia route)
Step 1 of 1: NAD(+) synthase (EC 6.3.1.5). Genes: nadE (KILIM_001_00260, K6X5E4)
  deamido-NAD(+) + NH4(+) + ATP = AMP + diphosphate + NAD(+) + H(+) [RHEA:21188]
